Pathway: Alanine, aspartate and glutamate metabolism - Clostridium chauvoei
KEGG pathway cchv00250
Organism: Clostridium chauvoei (Prokaryotes > Bacteria > Clostridia > Clostridium)
Derived from the reference map by orthology, which does not show that the pathway is active here.
Class: Metabolism > Amino acid metabolism

[Reactions]
  L-Glutamate <=> Ammonia + 2-Oxoglutarate. L-Glutamate + NADP+ + H2O <=> 2-Oxoglutarate + Ammonia + NADPH + H+ (R00248, EC 1.4.1.13, 1.4.1.4). Catalysed by glutamate dehydrogenase (NADP+): BTM20_04810; glutamate synthase (NADPH) small chain: BTM20_11225.
  L-Glutamine + 2-Oxoglutarate => L-Glutamate. 2 L-Glutamate + NADP+ <=> L-Glutamine + 2-Oxoglutarate + NADPH + H+ (R00114, EC 1.4.1.13). Catalysed by glutamate synthase (NADPH) small chain: BTM20_11225.
  L-Glutamate => L-Glutamine. ATP + L-Glutamate + Ammonia <=> ADP + Orthophosphate + L-Glutamine (R00253, EC 6.3.1.2). Catalysed by glutamine synthetase: BTM20_00340.
  L-Glutamine => Ammonia + L-Glutamate. L-Glutamine + H2O <=> L-Glutamate + Ammonia (R00256, EC 3.5.1.2, 6.3.5.5). Catalysed by glutaminase: BTM20_09470; carbamoyl-phosphate synthase large subunit: BTM20_00320; carbamoyl-phosphate synthase small subunit: BTM20_00315.
  L-Glutamine => Carbamoyl phosphate. 2 ATP + L-Glutamine + HCO3- + H2O <=> 2 ADP + Orthophosphate + L-Glutamate + Carbamoyl phosphate (R00575, EC 6.3.5.5). Catalysed by carbamoyl-phosphate synthase large subunit: BTM20_00320; carbamoyl-phosphate synthase small subunit: BTM20_00315.
  L-Glutamine => D-Glucosamine 6-phosphate. L-Glutamine + D-Fructose 6-phosphate <=> L-Glutamate + D-Glucosamine 6-phosphate (R00768, EC 2.6.1.16). Catalysed by glutamine---fructose-6-phosphate transaminase (isomerizing): BTM20_12900.
  L-Glutamine => 5-Phosphoribosylamine. 5-Phosphoribosylamine + Diphosphate + L-Glutamate <=> L-Glutamine + 5-Phospho-alpha-D-ribose 1-diphosphate + H2O (R01072, EC 2.4.2.14). Catalysed by amidophosphoribosyltransferase: BTM20_05820.
  L-Aspartate <=> Oxaloacetate. L-Aspartate + 2-Oxoglutarate <=> Oxaloacetate + L-Glutamate (R00355, EC 2.6.1.1). Catalysed by aspartate aminotransferase: BTM20_04870.
  L-Aspartate => L-Asparagine. ATP + L-Aspartate + Ammonia <=> AMP + Diphosphate + L-Asparagine (R00483, EC 6.3.1.1). Catalysed by aspartate--ammonia ligase: BTM20_10335.
  L-Aspartate => N6-(1,2-Dicarboxyethyl)-AMP. GTP + IMP + L-Aspartate <=> GDP + Orthophosphate + N6-(1,2-Dicarboxyethyl)-AMP (R01135, EC 6.3.4.4). Catalysed by adenylosuccinate synthase: BTM20_13335.
  N6-(1,2-Dicarboxyethyl)-AMP => Fumarate. N6-(1,2-Dicarboxyethyl)-AMP <=> Fumarate + AMP (R01083, EC 4.3.2.2). Catalysed by adenylosuccinate lyase: BTM20_06960.
  L-Aspartate => N-Carbamoyl-L-aspartate. Carbamoyl phosphate + L-Aspartate <=> Orthophosphate + N-Carbamoyl-L-aspartate (R01397, EC 2.1.3.2). Catalysed by aspartate carbamoyltransferase catalytic subunit: BTM20_09095; aspartate carbamoyltransferase regulatory subunit: BTM20_09090.
  L-Aspartate => N-(L-Arginino)succinate. ATP + L-Citrulline + L-Aspartate <=> AMP + Diphosphate + N-(L-Arginino)succinate (R01954, EC 6.3.4.5). Catalysed by argininosuccinate synthase: BTM20_10845.
  N-(L-Arginino)succinate => Fumarate. N-(L-Arginino)succinate <=> Fumarate + L-Arginine (R01086, EC 4.3.2.1). Catalysed by argininosuccinate lyase: BTM20_10850.
